Reactions with no subsystem in Bathymodiolus azoricus thioautotrophic gill symbiont BazSymA
Subsystem of EMBL GEMs Bathymodiolus azoricus thioautotrophic gill symbiont BazSymA, a genome-scale metabolic model of Bathymodiolus azoricus thioautotrophic gill symbiont BazSymA. It holds 5 reactions and 4 genes.

- O-Acetyl-L-serine + Thiosulfate → Acetate + S-Sulfo-L-cysteine in the cytosol. CYSS2 (EC 2.5.1.47), encoded by WP_090716751.1.
- Glutaredoxin (oxidized) + 2 Reduced glutathione → Glutaredoxin (reduced) + Oxidized glutathione in the cytosol. Glutaredoxin reductase (EC 1.8.4.2), encoded by WP_090716025.1 or WP_090717361.1.
- 3-Phospho-D-glycerate ⇌ D-Glycerate 2-phosphate in the cytosol. Phosphoglycerate mutase (EC 5.4.2.12), encoded by WP_090716312.1.
- L-Glutamate + N-Succinyl-2-L-amino-6-oxoheptanedioate → 2-Oxoglutarate + N-Succinyl-LL-2,6-diaminoheptanedioate in the cytosol. Succinyldiaminopimelate transaminase (EC 2.6.1.17), no gene assigned.
- 0.000215957 10-Formyltetrahydrofolate + 0.497466 L-Alanine + 0.000215957 S-Adenosyl-L-methionine + 0.286451 L-Arginine + 0.233442 L-Asparagine + 0.233442 L-Aspartate + 52.4155 ATP + 0.00504062 Calcium + 0.00504062 Chloride + 0.000557809 CoA + 9.68419e-05 Co2+ + 0.129292 CTP + 0.000686609 Cu2+ + 0.0886878 L-Cysteine + 0.0253397 DATP + 0.0261638 DCTP + 0.0261638 DGTP + 0.0253397 DTTP + 0.000215957 FAD + 0.00650293 Fe2+ + 0.00756142 Fe3+ + 0.254849 L-Glutamine + 0.254849 L-Glutamate + 0.59329 Glycine + 0.208303 GTP + 47.0666 H2O + 0.0917461 L-Histidine + 0.281354 L-Isoleucine + 0.189029 Potassium + 0.436303 L-Leucine + 0.332324 L-Lysine + 0.148832 L-Methionine + 0.00840103 Magnesium + 0.000215957 5,10-Methylenetetrahydrofolate + 0.000669178 Mn2+ + 9.68419e-05 Menaquinol 8 + 0.00177318 NAD+ + 0.000432883 NADP+ + 0.179414 L-Phenylalanine + 0.214074 L-Proline + 0.000215957 Pyridoxal 5'-phosphate + 0.000215957 Riboflavin + 0.208977 L-Serine + 0.004201 Sulfate + 0.000215957 5,6,7,8-Tetrahydrofolate + 0.000215957 Thiamine diphosphate + 0.245675 L-Threonine + 0.0550478 L-Tryptophan + 0.133541 L-Tyrosine + 0.0968419 Undecaprenyl-diphospho-N-acetylmuramoyl-(N-acetylglucosamine)-L-ala-D-glu-meso-2,6-diaminopimeloyl-D-ala-D-ala + 0.139553 UTP + 0.409798 L-Valine + 0.000330231 Zinc → 52.2462 ADP + 52.2462 H+ + 52.242 Phosphate + 0.749462 Diphosphate in the cytosol. Biomass reaction, no gene assigned.

Genes: WP_090716751.1, WP_090716025.1, WP_090717361.1, WP_090716312.1